Riemerella anatipestifer 20160930RA1
====================================

Carbohydrate-active enzymes of this genome, by CAZy family (locus or protein name [GenBank protein]).
Taxonomy ID: 34085
Lineage: cellular organisms; Bacteria; Pseudomonadati; FCB group; Bacteroidota/Chlorobiota group; Bacteroidota; Flavobacteriia; Flavobacteriales; Weeksellaceae; Riemerella
Glycoside Hydrolases (GH) in 10 proteins; GlycosylTransferases (GT) in 37 proteins; Carbohydrate Esterases (CE) in 2 proteins; Carbohydrate-Binding Modules (CBM) in 3 proteins

GH3 (1): K6T40_08550 [QZO84345.1]
GH16 (1): K6T40_10350 [QZO83105.1]
GH17 (1): K6T40_10360 (fragment) [QZO83107.1]
GH25 (1): K6T40_05275 [QZO84229.1]
GH30 (1): K6T40_10365 [QZO83108.1]
GH73 (1): K6T40_07000 [QZO82497.1]
GH73+CBM50+CBM50 (1): K6T40_09925 [QZO83033.1]
GH97 (1): K6T40_00120 [QZO83279.1]
GH149 (1): K6T40_10355 [QZO83106.1]
GH171 (1): K6T40_09215 [QZO84352.1]
GT2 (15): K6T40_04965 [QZO84168.1]; K6T40_01935 [QZO83610.1]; K6T40_01200 [QZO83473.1]; K6T40_00895 [QZO83418.1]; K6T40_01745 [QZO83574.1]; K6T40_01230 [QZO83479.1]; K6T40_08495 [QZO82775.1]; K6T40_04620 [QZO84101.1]; K6T40_04980 [QZO84171.1]; K6T40_05570 [QZO84281.1]; K6T40_05560 [QZO84279.1]; K6T40_07105 [QZO82517.1]; K6T40_05990 [QZO82313.1]; K6T40_07360 [QZO82564.1]; K6T40_07315 [QZO82555.1]
GT4 (10): K6T40_08555 (BshA) [QZO82786.1]; K6T40_00905 [QZO83420.1]; K6T40_04950 [QZO84165.1]; K6T40_05575 [QZO84282.1]; K6T40_05545 [QZO84276.1]; K6T40_05565 [QZO84280.1]; K6T40_00440 [QZO83336.1]; K6T40_04960 [QZO84167.1]; K6T40_06155 [QZO82345.1]; K6T40_07075 (fragment) [QZO82511.1]
GT5 (1): K6T40_09510 (fragment) [QZO82954.1]
GT19 (1): K6T40_04845 (LpxB) [QZO84145.1]
GT28 (1): K6T40_06380 (MurG) [QZO82385.1]
GT30 (1): K6T40_08010 [QZO82683.1]
GT32 (1): K6T40_08470 [QZO82771.1]
GT51 (2): K6T40_00185 (MtgA) [QZO83288.1]; K6T40_07160 [QZO82527.1]
GT119 (2): K6T40_07985 (RodA) [QZO82678.1]; K6T40_06385 [QZO82386.1]
GT122 (2): K6T40_04975 [QZO84170.1]; K6T40_07320 [QZO82556.1]
GTnc (1): K6T40_10185 [QZO83078.1]
CE11 (1): K6T40_03985 [QZO83979.1]
CE14 (1): K6T40_05945 (Bshb1) [QZO82304.1]
CBM4 (1): K6T40_10380 [QZO83110.1]
CBM50+CBM50+CBM50 (1): K6T40_07735 [QZO82630.1]